Fatty acid biosynthesis - Meiothermus ruber DSM 1279
KEGG pathway mrb00061
Organism: Meiothermus ruber DSM 1279 (Prokaryotes > Bacteria > Deinococcota > Meiothermus)
The steps and any description are KEGG's general ones. This genome's genes are matched to them by orthology.
Class: Metabolism > Lipid metabolism

Fatty acid biosynthesis, elongation (module M00083, complete in this genome)
Step 1: Acetyl-[acyl-carrier protein] + Malonyl-[acyl-carrier protein] => Acetoacetyl-[acp]. Acetyl-[acyl-carrier protein] + Malonyl-[acyl-carrier protein] <=> Acetoacetyl-[acp] + CO2 + Acyl-carrier protein (R04355, EC 2.3.1.179). Catalysed by 3-oxoacyl-[acyl-carrier-protein] synthase II: Mrub_0675.
Step 2: Acetoacetyl-[acp] <=> (3R)-3-Hydroxybutanoyl-[acyl-carrier protein]. (3R)-3-Hydroxybutanoyl-[acyl-carrier protein] + NADP+ <=> Acetoacetyl-[acp] + NADPH + H+ (R04533, EC 1.1.1.100). Catalysed by 3-oxoacyl-[acyl-carrier protein] reductase: Mrub_0664, Mrub_0679, Mrub_2311, Mrub_2561.
Step 3: (3R)-3-Hydroxybutanoyl-[acyl-carrier protein] <=> But-2-enoyl-[acyl-carrier protein]. (3R)-3-Hydroxybutanoyl-[acyl-carrier protein] <=> But-2-enoyl-[acyl-carrier protein] + H2O (R04428, EC 4.2.1.59). Catalysed by 3-hydroxyacyl-[acyl-carrier-protein] dehydratase: Mrub_2765.
Step 4: But-2-enoyl-[acyl-carrier protein] <=> Butyryl-[acp]. Butyryl-[acp] + NAD+ <=> But-2-enoyl-[acyl-carrier protein] + NADH + H+ (R04429, EC 1.3.1.9). Catalysed by enoyl-[acyl-carrier protein] reductase I: Mrub_0266. Alternatively: Butyryl-[acp] + NADP+ <=> But-2-enoyl-[acyl-carrier protein] + NADPH + H+ (R04430, EC 1.3.1.10). Catalysed by enoyl-[acyl-carrier protein] reductase I: Mrub_0266.
Step 5: Butyryl-[acp] + Malonyl-[acyl-carrier protein] => 3-Oxohexanoyl-[acp]. Butyryl-[acp] + Malonyl-[acyl-carrier protein] <=> 3-Oxohexanoyl-[acp] + CO2 + Acyl-carrier protein (R04952, EC 2.3.1.179). Catalysed by 3-oxoacyl-[acyl-carrier-protein] synthase II: Mrub_0675.
Step 6: 3-Oxohexanoyl-[acp] <=> (3R)-3-Hydroxyhexanoyl-[acyl-carrier protein]. (3R)-3-Hydroxyhexanoyl-[acyl-carrier protein] + NADP+ <=> 3-Oxohexanoyl-[acp] + NADPH + H+ (R04953, EC 1.1.1.100). Catalysed by 3-oxoacyl-[acyl-carrier protein] reductase: Mrub_0664, Mrub_0679, Mrub_2311, Mrub_2561.
Step 7: (3R)-3-Hydroxyhexanoyl-[acyl-carrier protein] <=> trans-Hex-2-enoyl-[acp]. (3R)-3-Hydroxyhexanoyl-[acyl-carrier protein] <=> trans-Hex-2-enoyl-[acp] + H2O (R04954, EC 4.2.1.59). Catalysed by 3-hydroxyacyl-[acyl-carrier-protein] dehydratase: Mrub_2765.
Step 8: trans-Hex-2-enoyl-[acp] <=> Hexanoyl-[acp]. Hexanoyl-[acp] + NAD+ <=> trans-Hex-2-enoyl-[acp] + NADH + H+ (R04955, EC 1.3.1.9). Catalysed by enoyl-[acyl-carrier protein] reductase I: Mrub_0266. Alternatively: Hexanoyl-[acp] + NADP+ <=> trans-Hex-2-enoyl-[acp] + NADPH + H+ (R04956, EC 1.3.1.10). Catalysed by enoyl-[acyl-carrier protein] reductase I: Mrub_0266.
Step 9: Hexanoyl-[acp] + Malonyl-[acyl-carrier protein] => 3-Oxooctanoyl-[acp]. Hexanoyl-[acp] + Malonyl-[acyl-carrier protein] <=> 3-Oxooctanoyl-[acp] + CO2 + Acyl-carrier protein (R04957, EC 2.3.1.179). Catalysed by 3-oxoacyl-[acyl-carrier-protein] synthase II: Mrub_0675.
Step 10: 3-Oxooctanoyl-[acp] <=> (3R)-3-Hydroxyoctanoyl-[acyl-carrier protein]. (3R)-3-Hydroxyoctanoyl-[acyl-carrier protein] + NADP+ <=> 3-Oxooctanoyl-[acp] + NADPH + H+ (R04536, EC 1.1.1.100). Catalysed by 3-oxoacyl-[acyl-carrier protein] reductase: Mrub_0664, Mrub_0679, Mrub_2311, Mrub_2561.
Step 11: (3R)-3-Hydroxyoctanoyl-[acyl-carrier protein] <=> trans-Oct-2-enoyl-[acp]. (3R)-3-Hydroxyoctanoyl-[acyl-carrier protein] <=> trans-Oct-2-enoyl-[acp] + H2O (R04537, EC 4.2.1.59). Catalysed by 3-hydroxyacyl-[acyl-carrier-protein] dehydratase: Mrub_2765.
Step 12: trans-Oct-2-enoyl-[acp] <=> Octanoyl-[acp]. Octanoyl-[acp] + NAD+ <=> trans-Oct-2-enoyl-[acp] + NADH + H+ (R04958, EC 1.3.1.9). Catalysed by enoyl-[acyl-carrier protein] reductase I: Mrub_0266. Alternatively: Octanoyl-[acp] + NADP+ <=> trans-Oct-2-enoyl-[acp] + NADPH + H+ (R04959, EC 1.3.1.10). Catalysed by enoyl-[acyl-carrier protein] reductase I: Mrub_0266.
Step 13: Octanoyl-[acp] + Malonyl-[acyl-carrier protein] => 3-Oxodecanoyl-[acp]. Octanoyl-[acp] + Malonyl-[acyl-carrier protein] <=> 3-Oxodecanoyl-[acp] + CO2 + Acyl-carrier protein (R04960, EC 2.3.1.179). Catalysed by 3-oxoacyl-[acyl-carrier-protein] synthase II: Mrub_0675.
Step 14: 3-Oxodecanoyl-[acp] <=> (3R)-3-Hydroxydecanoyl-[acyl-carrier protein]. (3R)-3-Hydroxydecanoyl-[acyl-carrier protein] + NADP+ <=> 3-Oxodecanoyl-[acp] + NADPH (R04534, EC 1.1.1.100). Catalysed by 3-oxoacyl-[acyl-carrier protein] reductase: Mrub_0664, Mrub_0679, Mrub_2311, Mrub_2561.
Step 15: (3R)-3-Hydroxydecanoyl-[acyl-carrier protein] <=> trans-Dec-2-enoyl-[acp]. (3R)-3-Hydroxydecanoyl-[acyl-carrier protein] <=> trans-Dec-2-enoyl-[acp] + H2O (R04535, EC 4.2.1.59). Catalysed by 3-hydroxyacyl-[acyl-carrier-protein] dehydratase: Mrub_2765.
Step 16: trans-Dec-2-enoyl-[acp] <=> Decanoyl-[acp]. Decanoyl-[acp] + NAD+ <=> trans-Dec-2-enoyl-[acp] + NADH + H+ (R04961, EC 1.3.1.9). Catalysed by enoyl-[acyl-carrier protein] reductase I: Mrub_0266. Alternatively: Decanoyl-[acp] + NADP+ <=> trans-Dec-2-enoyl-[acp] + NADPH + H+ (R04962, EC 1.3.1.10). Catalysed by enoyl-[acyl-carrier protein] reductase I: Mrub_0266.
Step 17: Decanoyl-[acp] + Malonyl-[acyl-carrier protein] => 3-Oxododecanoyl-[acp]. Decanoyl-[acp] + Malonyl-[acyl-carrier protein] <=> 3-Oxododecanoyl-[acp] + CO2 + Acyl-carrier protein (R04963, EC 2.3.1.179). Catalysed by 3-oxoacyl-[acyl-carrier-protein] synthase II: Mrub_0675.
Step 18: 3-Oxododecanoyl-[acp] <=> (3R)-3-Hydroxydodecanoyl-[acyl-carrier protein]. (3R)-3-Hydroxydodecanoyl-[acyl-carrier protein] + NADP+ <=> 3-Oxododecanoyl-[acp] + NADPH + H+ (R04964, EC 1.1.1.100). Catalysed by 3-oxoacyl-[acyl-carrier protein] reductase: Mrub_0664, Mrub_0679, Mrub_2311, Mrub_2561.
Step 19: (3R)-3-Hydroxydodecanoyl-[acyl-carrier protein] <=> trans-Dodec-2-enoyl-[acp]. (3R)-3-Hydroxydodecanoyl-[acyl-carrier protein] <=> trans-Dodec-2-enoyl-[acp] + H2O (R04965, EC 4.2.1.59). Catalysed by 3-hydroxyacyl-[acyl-carrier-protein] dehydratase: Mrub_2765.
Step 20: trans-Dodec-2-enoyl-[acp] <=> Dodecanoyl-[acyl-carrier protein]. Dodecanoyl-[acyl-carrier protein] + NAD+ <=> trans-Dodec-2-enoyl-[acp] + NADH + H+ (R04724, EC 1.3.1.9). Catalysed by enoyl-[acyl-carrier protein] reductase I: Mrub_0266. Alternatively: Dodecanoyl-[acyl-carrier protein] + NADP+ <=> trans-Dodec-2-enoyl-[acp] + NADPH + H+ (R04725, EC 1.3.1.10). Catalysed by enoyl-[acyl-carrier protein] reductase I: Mrub_0266.
Step 21: Dodecanoyl-[acyl-carrier protein] + Malonyl-[acyl-carrier protein] => 3-Oxotetradecanoyl-[acp]. Dodecanoyl-[acyl-carrier protein] + Malonyl-[acyl-carrier protein] <=> 3-Oxotetradecanoyl-[acp] + CO2 + Acyl-carrier protein (R04726, EC 2.3.1.179). Catalysed by 3-oxoacyl-[acyl-carrier-protein] synthase II: Mrub_0675.
Step 22: 3-Oxotetradecanoyl-[acp] <=> (3R)-3-Hydroxytetradecanoyl-[acyl-carrier protein]. (3R)-3-Hydroxytetradecanoyl-[acyl-carrier protein] + NADP+ <=> 3-Oxotetradecanoyl-[acp] + NADPH + H+ (R04566, EC 1.1.1.100). Catalysed by 3-oxoacyl-[acyl-carrier protein] reductase: Mrub_0664, Mrub_0679, Mrub_2311, Mrub_2561.
Step 23: (3R)-3-Hydroxytetradecanoyl-[acyl-carrier protein] <=> trans-Tetradec-2-enoyl-[acp]. (3R)-3-Hydroxytetradecanoyl-[acyl-carrier protein] <=> trans-Tetradec-2-enoyl-[acp] + H2O (R04568, EC 4.2.1.59). Catalysed by 3-hydroxyacyl-[acyl-carrier-protein] dehydratase: Mrub_2765.
Step 24: trans-Tetradec-2-enoyl-[acp] <=> Tetradecanoyl-[acp]. Tetradecanoyl-[acp] + NAD+ <=> trans-Tetradec-2-enoyl-[acp] + NADH + H+ (R04966, EC 1.3.1.9). Catalysed by enoyl-[acyl-carrier protein] reductase I: Mrub_0266. Alternatively: Tetradecanoyl-[acp] + NADP+ <=> trans-Tetradec-2-enoyl-[acp] + NADPH + H+ (R04967, EC 1.3.1.10). Catalysed by enoyl-[acyl-carrier protein] reductase I: Mrub_0266.
Step 25: Tetradecanoyl-[acp] + Malonyl-[acyl-carrier protein] => 3-Oxohexadecanoyl-[acp]. Tetradecanoyl-[acp] + Malonyl-[acyl-carrier protein] <=> 3-Oxohexadecanoyl-[acp] + CO2 + Acyl-carrier protein (R04968, EC 2.3.1.179). Catalysed by 3-oxoacyl-[acyl-carrier-protein] synthase II: Mrub_0675.
Step 26: 3-Oxohexadecanoyl-[acp] <=> (3R)-3-Hydroxypalmitoyl-[acyl-carrier protein]. (3R)-3-Hydroxypalmitoyl-[acyl-carrier protein] + NADP+ <=> 3-Oxohexadecanoyl-[acp] + NADPH + H+ (R04543, EC 1.1.1.100). Catalysed by 3-oxoacyl-[acyl-carrier protein] reductase: Mrub_0664, Mrub_0679, Mrub_2311, Mrub_2561.
Step 27: (3R)-3-Hydroxypalmitoyl-[acyl-carrier protein] <=> trans-Hexadec-2-enoyl-[acp]. (3R)-3-Hydroxypalmitoyl-[acyl-carrier protein] <=> trans-Hexadec-2-enoyl-[acp] + H2O (R04544, EC 4.2.1.59). Catalysed by 3-hydroxyacyl-[acyl-carrier-protein] dehydratase: Mrub_2765.
Step 28: trans-Hexadec-2-enoyl-[acp] <=> Hexadecanoyl-[acp]. Hexadecanoyl-[acp] + NAD+ <=> trans-Hexadec-2-enoyl-[acp] + NADH + H+ (R04969, EC 1.3.1.9). Catalysed by enoyl-[acyl-carrier protein] reductase I: Mrub_0266. Alternatively: Hexadecanoyl-[acp] + NADP+ <=> trans-Hexadec-2-enoyl-[acp] + NADPH + H+ (R04970, EC 1.3.1.10). Catalysed by enoyl-[acyl-carrier protein] reductase I: Mrub_0266.

Fatty acid biosynthesis, initiation (module M00082, complete in this genome)
Step 1: Acetyl-CoA <=> Malonyl-CoA. ATP + Acetyl-CoA + HCO3- <=> ADP + Orthophosphate + Malonyl-CoA (R00742, EC 6.4.1.2). Catalysed by acetyl-CoA carboxylase, biotin carboxylase subunit: Mrub_1544; acetyl-CoA carboxylase carboxyl transferase subunit alpha: Mrub_2201; acetyl-CoA carboxylase carboxyl transferase subunit beta: Mrub_2200; acetyl-CoA carboxylase biotin carboxyl carrier protein: Mrub_1543.
Step 2: Malonyl-CoA => Malonyl-[acyl-carrier protein]. Malonyl-CoA + Acyl-carrier protein <=> CoA + Malonyl-[acyl-carrier protein] (R01626, EC 2.3.1.39). Catalysed by [acyl-carrier-protein] S-malonyltransferase: Mrub_0665.
Step 3: From the substrate of step 1: Acetyl-CoA => Acetyl-[acyl-carrier protein]. Reaction R01624. No gene is listed for this step.
Step 4: Acetyl-[acyl-carrier protein] + Malonyl-[acyl-carrier protein] => Acetoacetyl-[acp]. Reaction R04355 (Mrub_0675), as in step 1 of module M00083.
* Alternative to steps 3-4: Acetyl-CoA + Malonyl-[acyl-carrier protein] => Acetoacetyl-[acp]. Acetyl-CoA + Malonyl-[acyl-carrier protein] <=> Acetoacetyl-[acp] + CoA + CO2 (R10707, EC 2.3.1.180). Catalysed by 3-oxoacyl-[acyl-carrier-protein] synthase III: Mrub_0666, Mrub_1671.

Further reactions
* Hexadecanoic acid => Palmitoyl-CoA. ATP + Hexadecanoic acid + CoA <=> AMP + Palmitoyl-CoA + Diphosphate (R01280, EC 6.2.1.3). Catalysed by long-chain-fatty-acid---CoA ligase: Mrub_0136, Mrub_1592, Mrub_2375.
* Acyl-[acyl-carrier protein] + Malonyl-[acyl-carrier protein] => 3-Oxoacyl-[acyl-carrier protein]. Acyl-[acyl-carrier protein] + Malonyl-[acyl-carrier protein] <=> 3-Oxoacyl-[acyl-carrier protein] + CO2 + Acyl-carrier protein (R02768, EC 2.3.1.179). Catalysed by 3-oxoacyl-[acyl-carrier-protein] synthase II: Mrub_0675.
* 3-Oxoacyl-[acyl-carrier protein] <=> (3R)-3-Hydroxyacyl-[acyl-carrier protein]. (3R)-3-Hydroxyacyl-[acyl-carrier protein] + NADP+ <=> 3-Oxoacyl-[acyl-carrier protein] + NADPH + H+ (R02767, EC 1.1.1.100). Catalysed by 3-oxoacyl-[acyl-carrier protein] reductase: Mrub_0664, Mrub_0679, Mrub_2311, Mrub_2561.
* (3R)-3-Hydroxyacyl-[acyl-carrier protein] <=> trans-2,3-Dehydroacyl-[acyl-carrier protein]. (3R)-3-Hydroxyacyl-[acyl-carrier protein] <=> trans-2,3-Dehydroacyl-[acyl-carrier protein] + H2O (R10208, EC 4.2.1.59). Catalysed by 3-hydroxyacyl-[acyl-carrier-protein] dehydratase: Mrub_2765.
* trans-2,3-Dehydroacyl-[acyl-carrier protein] <=> Acyl-[acyl-carrier protein]. Acyl-[acyl-carrier protein] + NAD+ <=> trans-2,3-Dehydroacyl-[acyl-carrier protein] + NADH + H+ (R01403, EC 1.3.1.9). Catalysed by enoyl-[acyl-carrier protein] reductase I: Mrub_0266.
* trans-2,3-Dehydroacyl-[acyl-carrier protein] <=> Acyl-[acyl-carrier protein]. Acyl-[acyl-carrier protein] + NADP+ <=> trans-2,3-Dehydroacyl-[acyl-carrier protein] + NADPH + H+ (R01404, EC 1.3.1.10). Catalysed by enoyl-[acyl-carrier protein] reductase I: Mrub_0266.
* Hexadecanoyl-[acp] + Malonyl-[acyl-carrier protein] => 3-Oxostearoyl-[acp]. Hexadecanoyl-[acp] + Malonyl-[acyl-carrier protein] <=> 3-Oxostearoyl-[acp] + Acyl-carrier protein + CO2 (R07762, EC 2.3.1.179). Catalysed by 3-oxoacyl-[acyl-carrier-protein] synthase II: Mrub_0675.
* 3-Oxostearoyl-[acp] <=> (3R)-3-Hydroxyoctadecanoyl-[acyl-carrier protein]. 3-Oxostearoyl-[acp] + NADPH + H+ <=> (3R)-3-Hydroxyoctadecanoyl-[acyl-carrier protein] + NADP+ (R07763, EC 1.1.1.100). Catalysed by 3-oxoacyl-[acyl-carrier protein] reductase: Mrub_0664, Mrub_0679, Mrub_2311, Mrub_2561.
* (3R)-3-Hydroxyoctadecanoyl-[acyl-carrier protein] <=> (2E)-Octadecenoyl-[acp]. (3R)-3-Hydroxyoctadecanoyl-[acyl-carrier protein] <=> (2E)-Octadecenoyl-[acp] + H2O (R07764, EC 2.3.1.-, 4.2.1.-). Catalysed by 3-hydroxyacyl-[acyl-carrier-protein] dehydratase: Mrub_2765.
* (2E)-Octadecenoyl-[acp] <=> Octadecanoyl-[acyl-carrier protein]. (2E)-Octadecenoyl-[acp] + NADH + H+ <=> Octadecanoyl-[acyl-carrier protein] + NAD+ (R07765, EC 1.3.1.9). Catalysed by enoyl-[acyl-carrier protein] reductase I: Mrub_0266.
* Long-chain fatty acid => Long-chain acyl-CoA. ATP + Long-chain fatty acid + CoA <=> AMP + Diphosphate + Long-chain acyl-CoA (R00390, EC 6.2.1.3). Catalysed by long-chain-fatty-acid---CoA ligase: Mrub_0136, Mrub_1592, Mrub_2375.

Compounds on the reference map, across all species
Acetyl-CoA; Malonyl-CoA; Palmitoyl-CoA; Acyl-[acyl-carrier protein]; Acyl-carrier protein; Hexadecanoic acid; Malonate; Long-chain fatty acid; 3-Oxoacyl-[acyl-carrier protein]; trans-2,3-Dehydroacyl-[acyl-carrier protein]; (9Z)-Octadecenoic acid; Oleoyl-[acyl-carrier protein]; Malonyl-[acyl-carrier protein]; (3R)-3-Hydroxyacyl-[acyl-carrier protein]; Octadecanoic acid; Decanoic acid; Dodecanoic acid; Long-chain acyl-CoA; Acetyl-[acyl-carrier protein]; Octadecanoyl-[acyl-carrier protein]; cis-Dec-3-enoyl-[acp]; But-2-enoyl-[acyl-carrier protein]; (3R)-3-Hydroxybutanoyl-[acyl-carrier protein]; (3R)-3-Hydroxydecanoyl-[acyl-carrier protein]; (3R)-3-Hydroxyoctanoyl-[acyl-carrier protein]; (3R)-3-Hydroxypalmitoyl-[acyl-carrier protein]; (3R)-3-Hydroxytetradecanoyl-[acyl-carrier protein]; Dodecanoyl-[acyl-carrier protein]; Acetoacetyl-[acp]; Butyryl-[acp]; 3-Oxohexanoyl-[acp]; (3R)-3-Hydroxyhexanoyl-[acyl-carrier protein]; trans-Hex-2-enoyl-[acp]; Hexanoyl-[acp]; 3-Oxooctanoyl-[acp]; trans-Oct-2-enoyl-[acp]; Octanoyl-[acp]; 3-Oxodecanoyl-[acp]; trans-Dec-2-enoyl-[acp]; Decanoyl-[acp]; 3-Oxododecanoyl-[acp]; (3R)-3-Hydroxydodecanoyl-[acyl-carrier protein]; trans-Dodec-2-enoyl-[acp]; 3-Oxotetradecanoyl-[acp]; trans-Tetradec-2-enoyl-[acp]; Tetradecanoyl-[acp]; 3-Oxohexadecanoyl-[acp]; trans-Hexadec-2-enoyl-[acp]; Hexadecanoyl-[acp]; Octanoic acid; Tetradecanoic acid; (9Z)-Hexadecenoic acid; 3-Oxostearoyl-[acp]; (3R)-3-Hydroxyoctadecanoyl-[acyl-carrier protein]; (2E)-Octadecenoyl-[acp]; Hexadecenoyl-[acyl-carrier protein]; Long-chain acyl-[acyl-carrier protein]; n-7 Unsaturated acyl-[acyl-carrier protein]

Modules complete in this genome
* beta-Oxidation, acyl-CoA synthesis (M00086)
* Fatty acid biosynthesis, initiation (M00082)
* Fatty acid biosynthesis, elongation (M00083)

Related pathways
* Citrate cycle (TCA cycle); Fatty acid degradation; Mycolic acid biosynthesis; beta-Alanine metabolism; Glycerolipid metabolism; Glycerophospholipid metabolism; Pyruvate metabolism; Lipoic acid metabolism
